# Cadherin signaling - Cryptococcus bacillisporus
KEGG pathway cbas04519
Organism: Cryptococcus bacillisporus (Eukaryotes > Fungi > Basidiomycetes > Tremellomycetes)
Derived from the reference map by orthology, which does not show that the pathway is active here.

Interactions and regulation (reference wiring, genes placed by orthology)
I312_102705 group (I312_102705, I312_100396, I312_103453, I312_103770, I312_103522, I312_103154, I312_104611) activates I312_101240.

Genes
I312_102994 (91983040): glycogen synthase kinase 3 beta [K03083; EC 2.7.11.26]
I312_104196 (91984241): mitogen-activated protein kinase 1/3 [K04371; EC 2.7.11.24]
I312_104216 (91984261): mitogen-activated protein kinase 1/3 [K04371; EC 2.7.11.24]
I312_102184 (91982232): Ras-related C3 botulinum toxin substrate 1 [K04392]
I312_106388 (91986431): Ras-related C3 botulinum toxin substrate 1 [K04392]
I312_103689 (91983734): cell division control protein 42 [K04393]
I312_106133 (91986176): cell division control protein 42 [K04393]
I312_101702 (91981750): p38 MAP kinase [K04441; EC 2.7.11.24]
I312_104967 (91985012): Ras homolog gene family, member A [K04513]
I312_101240 (91981288): actin beta/gamma 1 [K05692]
I312_102705 (91982752): actin related protein 2/3 complex, subunit 5 [K05754]
I312_100396 (91980444): actin related protein 2/3 complex, subunit 4 [K05755]
I312_103453 (91983498): actin related protein 2/3 complex, subunit 3 [K05756]
I312_103770 (91983815): actin related protein 2/3 complex, subunit 1A/1B [K05757]
I312_104611 (91984656): actin related protein 2/3 complex, subunit 2 [K05758]
I312_102863 (91982909): serine/threonine-protein phosphatase PP1 catalytic subunit [K06269; EC 3.1.3.16]
I312_102896 (91982942): serine/threonine-protein phosphatase PP1 catalytic subunit [K06269; EC 3.1.3.16]
I312_106717 (91986760): 14-3-3 protein epsilon [K06630]
I312_103858 (91983903): MOB kinase activator 1 [K06685]
I312_105735 (91985780): MOB kinase activator 1 [K06685]
I312_102679 (91982726): GTPase KRas [K07827]
I312_103457 (91983502): GTPase KRas [K07827]
I312_100606 (91980654): myosin I [K10356]
I312_103154 (91983199): actin-related protein 2 [K17260]
I312_103522 (91983567): actin-related protein 3 [K18584]
